Peptidyl-diphthamide biosynthesis in Balaeniceps rex

Class: Protein modification. Proteins placed by automatic annotation (unreviewed entries).

Member: 2-(3-amino-3-carboxypropyl)histidine synthase (EC 2.5.1.108). Genes: Dph1 (BALREX_R08581, A0A7L2UY68)
  L-histidyl-[translation elongation factor 2] + S-adenosyl-L-methionine = 2-[(3S)-amino-3-carboxypropyl]-L-histidyl-[translation elongation factor 2] + S-methyl-5'-thioadenosine + H(+) [RHEA:36783]
Member: diphthine methyl ester synthase (EC 2.1.1.314). Genes: Dph5 (BALREX_R07035, A0A7L2U1N7)
  2-[(3S)-amino-3-carboxypropyl]-L-histidyl-[translation elongation factor 2] + 4 S-adenosyl-L-methionine = diphthine methyl ester-[translation elongation factor 2] + 4 S-adenosyl-L-homocysteine + 3 H(+) [RHEA:42652]
Other members. Genes: Dph2 (BALREX_R04980, A0A7L2UZG8)
